EMBL GEMs Halomonas ilicicola DSM 19980: genome-scale metabolic model of Halomonas ilicicola DSM 19980
Built automatically with CarveMe from the RefSeq genome (Machado et al. 2018, PMID 30192979).

The model has 1948 reactions, 1368 metabolites and 990 genes. Metabolites by compartment: cytosol 876, periplasm 280, extracellular space 212.
The model file names no subsystems; reactions are grouped by the subsystem or pathway that their identifiers have in BiGG, VMH, KEGG or MetaCyc, so a group may be only a fragment of its pathway.

Subsystems (reactions, genes):
- Exchange and demand reactions: 207, 0
- Glycerophospholipid metabolism: 172, 24
- Transport, Inner Membrane: 160, 82
- Transport, Outer Membrane Porin: 160, 5
- Cofactor and Prosthetic Group Biosynthesis: 136, 131
- Cell Envelope Biosynthesis: 126, 49
- Nucleotide Salvage Pathway: 89, 62
- Alternate Carbon Metabolism: 83, 83
- Transport: 62, 77
- Inorganic Ion Transport and Metabolism: 52, 41
- Membrane Lipid Metabolism: 51, 32
- Lipopolysaccharide Biosynthesis / Recycling: 39, 24
- Arginine and proline metabolism: 35, 38
- Transport, extracellular: 33, 30
- Murein Recycling: 31, 19
- Transport, Outer Membrane: 30, 16
- Oxidative Phosphorylation: 30, 63
- PHAs Metabolism: 24, 2
- Valine, leucine, and isoleucine metabolism: 20, 18
- Purine and Pyrimidine Biosynthesis: 20, 23
- Tyrosine, Tryptophan, and Phenylalanine Metabolism: 19, 22
- Lysine metabolism: 16, 11
- Reactions with no subsystem: 16, 10
- Cysteine Metabolism: 14, 19
- Methionine Metabolism: 13, 13
- Glycolysis / Gluconeogenesis: 13, 22
- Histidine metabolism: 13, 17
- Murein Biosynthesis: 12, 8
- Citric Acid Cycle: 12, 19
- Threonine and Lysine Metabolism: 12, 13
- Nitrogen metabolism: 11, 7
- Pentose phosphate pathway: 11, 9
- Glycine and Serine Metabolism: 10, 14
- Folate Metabolism: 10, 11
- Alanine and Aspartate Metabolism: 9, 10
- Pyruvate metabolism: 8, 17
- 4 hydroxyphenylacetate catabolism: 7, 5
- Aromatic Compounds Degradation, B Ketoadipate pathway: 7, 8
- Aromatic Compound degradation: 7, 3
- Anaplerotic Reactions: 7, 8
- Carbohydrates and related molecules: 6, 5
- Glutamate metabolism: 6, 8
- Lipids: 5, 3
- Amino acids and related molecules: 5, 3
- Fatty acid activation: 5, 4
- Amino Acid Metabolism: 4, 5
- Sulfur metabolism: 4, 3
- Methylglyoxal Metabolism: 4, 8
- Energy Metabolism: 4, 3
- Valine, leucine and isoleucine degradation: 4, 3
- Glycine, serine, alanine, and threonine metabolism: 4, 3
- NAD Metabolism: 4, 3
- Glycolysis: 3, 2
- Aromatic Acid Breakdown: 3, 5
- Tyrosine metabolism: 3, 2
- Fatty Acid Degradation: 3, 7
- Lysine biosynthesis: 3, 2
- Glycerolipid metabolism: 3, 5
- Nucleotides: 3, 3
- Putative Transporters: 3, 2
- Fatty Acid Metabolism: 3, 0
- Folate biosynthesis: 3, 2
- Glyoxylate and dicarboxylate metabolism: 3, 6
- Central Metabolism: 3, 5
- Glyoxylate Metabolism: 3, 3
- Vitamins and Cofactor Biosynthesis: 2, 2
- Propanoate metabolism: 2, 5
- TCA cycle: 2, 3
- Redox Metabolism: 2, 3
- Purine metabolism: 2, 2
- Glycine, serine and threonine metabolism: 2, 3
- Alternate Carbon and Nitrogen source, Amines and Polyamines Metabolism: 2, 3
- Butanoate metabolism: 2, 2
- Other Amino Acid Metabolism: 2, 3
- cyanophycin metabolism: 2, 2
- Pyrimidine catabolism: 2, 1
- Riboflavin metabolism: 2, 5
- Glutathione metabolism: 2, 1
- Biomass and maintenance functions: 2, 3
- Gluconeogenesis: 2, 2
- Phenylalanine metabolism: 2, 1
- Xylan Metabolism: 2, 1
- Benzoate degradation: 1, 2
- Urea cycle and metabolism of amino groups: 1, 1
- Aminosugars metabolism: 1, 0
- IMP Biosynthesis: 1, 2
- Ubiquinone Biosynthesis: 1, 1
- Cellulose Metabolism: 1, 0
- Other function: 1, 1
- Transport, ABC system: 1, 6
- Pyrimidine metabolism: 1, 1
- Wood Ljungadhl Pathway: 1, 2
- Membrane Metabolism: 1, 0
- Terpenoid backbone biosynthesis: 1, 1
- Channel-type facilitator: 1, 6
- Fructose and mannose metabolism: 1, 1
- Nucleotide Metabolism: 1, 1
- Polyprenyl Metabolism: 1, 1
- 1 2 Propanediol Catabolism: 1, 1
- Inositol Metabolism: 1, 1
- Nicotinate and nicotinamide metabolism: 1, 1
- Other: 1, 0
- Nitrite metabolism: 1, 1
- Respiration: 1, 1
- Vitamin B6 metabolism: 1, 2
- Pyridoxine Metabolism: 1, 1
- Alternate Carbon source: 1, 0
- Alanine, aspartate and glutamate metabolism: 1, 2
- Oxidoreduction of electron transfer metabolites: 1, 1
- SUCC transport: 1, 1
- Phosphate and sulfur: 1, 1
- Cofactor and Prosthetic Group Metabolism: 1, 3
- Thiamine metabolism: 1, 1
- Tryptophan metabolism: 1, 1
- Nucleotides and nucleic acids: 1, 2

Biomass reaction Biomass reaction: 0.000215957 10-Formyltetrahydrofolate + 0.497466 L-Alanine + 0.000215957 S-Adenosyl-L-methionine + 0.286451 L-Arginine + 0.233442 L-Asparagine + 0.233442 L-Aspartate + 52.4155 ATP + 0.00504062 Calcium + 0.00504062 Chloride + 0.000557809 Coenzyme A + 9.68419e-05 Co2+ + 0.129292 CTP + 0.000686609 Cu2+ + 0.0886878 L-Cysteine + 0.0253397 DATP + 0.0261638 DCTP + 0.0261638 DGTP + 0.0253397 DTTP + 0.000215957 Flavin adenine dinucleotide oxidized + 0.00650293 Fe2+ + 0.00756142 Fe3+ + 0.254849 L-Glutamine + 0.254849 L-Glutamate + 0.59329 Glycine + 0.208303 GTP + 47.0666 H2O + 0.0917461 L-Histidine + 0.281354 L-Isoleucine + 0.189029 Potassium + 0.436303 L-Leucine + 0.332324 L-Lysine + 0.148832 L-Methionine + 0.00840103 Magnesium + 0.000215957 5,10-Methylenetetrahydrofolate + 0.000669178 Mn2+ + 9.68419e-05 Menaquinol 8 + 0.00177318 Nicotinamide adenine dinucleotide + 0.000432883 Nicotinamide adenine dinucleotide phosphate + 0.179414 L-Phenylalanine + 0.214074 L-Proline + 0.000215957 Pyridoxal 5'-phosphate + 0.000215957 Riboflavin + 0.208977 L-Serine + 0.004201 Sulfate + 0.000215957 5,6,7,8-Tetrahydrofolate + 0.000215957 Thiamine diphosphate + 0.245675 L-Threonine + 0.0550478 L-Tryptophan + 0.133541 L-Tyrosine + 0.0968419 Undecaprenyl-diphospho-N-acetylmuramoyl-(N-acetylglucosamine)-L-ala-D-glu-meso-2,6-diaminopimeloyl-D-ala-D-ala + 0.139553 UTP + 0.409798 L-Valine + 0.000330231 Zinc => 52.2462 ADP + 52.2462 H+ + 52.242 Phosphate + 0.749462 Diphosphate